RNA degradation - Scardovia inopinata
KEGG pathway sij03018
Organism: Scardovia inopinata (Prokaryotes > Bacteria > Actinomycetota > Scardovia)
Derived from the reference map by orthology, which does not show that the pathway is active here.
Class: Genetic Information Processing > Folding, sorting and degradation

## Genes
  SCIP_1124: ribonuclease G [K08300; EC 3.1.26.12]
  SCIP_0508: enolase [K01689; EC 4.2.1.11]
  SCIP_0357: polynucleotide phosphorylase/polyadenylase [K00962; EC 2.7.7.8]
  SCIP_1271: transcription termination factor Rho [K03628]
  SCIP_0300: conserved hypothetical protein [K12574; EC 3.1.-.-]
  SCIP_1348: chaperone DnaK [K04043]
  SCIP_1001: chaperonin GroEL [K04077; EC 5.6.1.7]
  SCIP_1324: polyphosphate kinase [K00937; EC 2.7.4.1]
  SCIP_1434: putative RNA nucleotidyltransferase [K00974; EC 2.7.7.72, 3.1.3.-, 3.1.4.-]
